A KEGG organism pathway
Organism: Gloeobacter violaceus (Prokaryotes > Bacteria > Cyanobacteriota > Gloeobacter)
The steps and any description are KEGG's general ones. This genome's genes are matched to them by orthology.

## Genes
- secY (gll1393): ORF_ID:gll1393 [K03076]
- secE (gsr0829): ORF_ID:gsr0829 [K03073]
- secG (glr0831): ORF_ID:glr0831; unknown protein ycf47 [K03075]
- secD (glr4166): ORF_ID:glr4166 [K03072]
- secF (glr4167): ORF_ID:glr4167 [K03074]
- ORF_ID:glr2231 (glr2231): hypothetical protein [K03217]
- secA (gll1836): ORF_ID:gll1836 [K03070; EC 7.4.2.8]
- ffh (gll2639): ORF_ID:gll2639 [K03106; EC 3.6.5.4]
- ffs: 7SL RNA [K01983]
- ORF_ID:glr0251 (glr0251): cell division protein FtsY homolog [K03110]
- glr1390: ORF_ID:glr1390 [K01551; EC 7.3.2.7, 7.3.-.-]
- ORF_ID:gsl0711 (gsl0711): hypothetical protein [K03116]
- ORF_ID:gsr3003 (gsr3003): hypothetical protein [K03116]
- ycf43 (gll1912): ORF_ID:gll1912; unknown protein [K03118]
- glr2023: ORF_ID:glr2023 [K03100; EC 3.4.21.89]
- glr2481: ORF_ID:glr2481 [K03100; EC 3.4.21.89]
- ORF_ID:glr3215 (glr3215): probable signal peptidase [K03100; EC 3.4.21.89]
- glr0072: ORF_ID:glr0072 [K03101; EC 3.4.23.36]

Name of this pathway: Protein export - Gloeobacter violaceus
KEGG pathway gvi03060
Class: Genetic Information Processing > Folding, sorting and degradation

The protein export is the active transport of proteins from the cytoplasm to the exterior of the cell, or to the periplasmic compartment in Gram-negative bacteria. The sec dependent pathway is the general protein export system that transports newly synthesized proteins into or across the cell membrane. The translocation channel is formed from a conserved trimeric membrane protein complex, called the Sec61/SecY complex. The twin-arginine translocation (Tat) pathway is another protein transport system that transports folded proteins in bacteria, archaea, and chloroplasts. Many Tat systems comprise three functionally different membrane proteins, TatA, TatB, and TatC, but TatA and TatE seem to have overlapping functions, with TatA having by far the more important role.
